L-histidine biosynthesis in Hanseniaspora valbyensis NRRL Y-1626

Class: Amino-acid biosynthesis. Proteins placed by automatic annotation (unreviewed entries).

Sub-pathway: L-histidine from 5-phospho-alpha-D-ribose 1-diphosphate
Step 1 of 9: ATP phosphoribosyltransferase (EC 2.4.2.17). Genes: HANVADRAFT_20395 (A0A1B7TKI4)
  1-(5-phospho-beta-D-ribosyl)-ATP + diphosphate = 5-phospho-alpha-D-ribose 1-diphosphate + ATP [RHEA:18473]
Step 3 of 9: phosphoribosyl-AMP cyclohydrolase (EC 3.5.4.19); phosphoribosyl-ATP diphosphatase (EC 3.6.1.31); histidinol dehydrogenase (EC 1.1.1.23). Genes: HANVADRAFT_40339 (A0A1B7TCD1)
  1-(5-phospho-beta-D-ribosyl)-5'-AMP + H2O = 1-(5-phospho-beta-D-ribosyl)-5-[(5-phospho-beta-D-ribosylamino)methylideneamino]imidazole-4-carboxamide [RHEA:20049]
  1-(5-phospho-beta-D-ribosyl)-ATP + H2O = 1-(5-phospho-beta-D-ribosyl)-5'-AMP + diphosphate + H(+) [RHEA:22828]
  L-histidinol + 2 NAD(+) + H2O = L-histidine + 2 NADH + 3 H(+) [RHEA:20641]
Step 4 of 9: 1-(5-phosphoribosyl)-5-[(5-phosphoribosylamino)methylideneamino]imidazole-4-carboxamide isomerase (EC 5.3.1.16). Genes: HANVADRAFT_28262 (A0A1B7T796)
  1-(5-phospho-beta-D-ribosyl)-5-[(5-phospho-beta-D-ribosylamino)methylideneamino]imidazole-4-carboxamide = 5-[(5-phospho-1-deoxy-D-ribulos-1-ylimino)methylamino]-1-(5-phospho-beta-D-ribosyl)imidazole-4-carboxamide [RHEA:15469]
Step 5 of 9: imidazole glycerol-phosphate synthase (EC 4.3.2.10); glutaminase (EC 3.5.1.2). Genes: HANVADRAFT_48293 (A0A1B7TF04)
  5-[(5-phospho-1-deoxy-D-ribulos-1-ylimino)methylamino]-1-(5-phospho-beta-D-ribosyl)imidazole-4-carboxamide + L-glutamine = D-erythro-1-(imidazol-4-yl)glycerol 3-phosphate + 5-amino-1-(5-phospho-beta-D-ribosyl)imidazole-4-carboxamide + L-glutamate + H(+) [RHEA:24793]
  L-glutamine + H2O = L-glutamate + NH4(+) [RHEA:15889]
Step 6 of 9: imidazoleglycerol-phosphate dehydratase (EC 4.2.1.19). Genes: HANVADRAFT_51851 (A0A1B7THB6)
  D-erythro-1-(imidazol-4-yl)glycerol 3-phosphate = 3-(imidazol-4-yl)-2-oxopropyl phosphate + H2O [RHEA:11040]
Step 8 of 9: histidinol-phosphatase (EC 3.1.3.15). Genes: HANVADRAFT_130 (A0A1B7TKB0)
  L-histidinol phosphate + H2O = L-histidinol + phosphate [RHEA:14465]
